XMP biosynthesis via de novo pathway in Pseudooceanicola sediminis

Class: Purine metabolism. Proteins placed by automatic annotation (unreviewed entries).

Sub-pathway: XMP from IMP
Step 1 of 1: IMP dehydrogenase (EC 1.1.1.205). Genes: guaB (DL237_01455, A0A399JDK5)
  IMP + NAD(+) + H2O = XMP + NADH + H(+) [RHEA:11708]
